Organism: Sphingobium fontiphilum. Proteins placed by automatic annotation (unreviewed entries).

Sub-pathway: (S)-malate from isocitrate
Step 2 of 2: malate synthase (EC 2.3.3.9). Genes: glcB (GGR44_000361, A0A7W6DHJ5)
  glyoxylate + acetyl-CoA + H2O = (S)-malate + CoA + H(+) [RHEA:18181]

Pathway: glyoxylate cycle (carbohydrate metabolism) in Sphingobium fontiphilum.
